Organism: Amborella trichopoda
Source: PlantRegMap
Method: promoter scan with the factor's binding motif, no further support

Genes with the motif in their promoter (131):
evm_27.TU.AmTr_v1.0_scaffold00001.161, evm_27.TU.AmTr_v1.0_scaffold00001.192, evm_27.TU.AmTr_v1.0_scaffold00001.472, evm_27.TU.AmTr_v1.0_scaffold00002.15, evm_27.TU.AmTr_v1.0_scaffold00002.230, evm_27.TU.AmTr_v1.0_scaffold00002.333, evm_27.TU.AmTr_v1.0_scaffold00002.514, evm_27.TU.AmTr_v1.0_scaffold00003.152, evm_27.TU.AmTr_v1.0_scaffold00003.234, evm_27.TU.AmTr_v1.0_scaffold00003.462, evm_27.TU.AmTr_v1.0_scaffold00004.284, evm_27.TU.AmTr_v1.0_scaffold00006.22, evm_27.TU.AmTr_v1.0_scaffold00006.45, evm_27.TU.AmTr_v1.0_scaffold00007.232, evm_27.TU.AmTr_v1.0_scaffold00007.46, evm_27.TU.AmTr_v1.0_scaffold00008.41, evm_27.TU.AmTr_v1.0_scaffold00008.94, evm_27.TU.AmTr_v1.0_scaffold00009.136, evm_27.TU.AmTr_v1.0_scaffold00010.268, evm_27.TU.AmTr_v1.0_scaffold00010.312, evm_27.TU.AmTr_v1.0_scaffold00011.73, evm_27.TU.AmTr_v1.0_scaffold00011.85, evm_27.TU.AmTr_v1.0_scaffold00013.158, evm_27.TU.AmTr_v1.0_scaffold00013.35, evm_27.TU.AmTr_v1.0_scaffold00014.113,
evm_27.TU.AmTr_v1.0_scaffold00015.47, evm_27.TU.AmTr_v1.0_scaffold00016.67, evm_27.TU.AmTr_v1.0_scaffold00017.236, evm_27.TU.AmTr_v1.0_scaffold00018.155, evm_27.TU.AmTr_v1.0_scaffold00018.77, evm_27.TU.AmTr_v1.0_scaffold00019.269, evm_27.TU.AmTr_v1.0_scaffold00019.306, evm_27.TU.AmTr_v1.0_scaffold00019.393, evm_27.TU.AmTr_v1.0_scaffold00019.454, evm_27.TU.AmTr_v1.0_scaffold00020.40, evm_27.TU.AmTr_v1.0_scaffold00021.168, evm_27.TU.AmTr_v1.0_scaffold00021.22, evm_27.TU.AmTr_v1.0_scaffold00021.241, evm_27.TU.AmTr_v1.0_scaffold00022.369, evm_27.TU.AmTr_v1.0_scaffold00023.178, evm_27.TU.AmTr_v1.0_scaffold00024.14, evm_27.TU.AmTr_v1.0_scaffold00025.146, evm_27.TU.AmTr_v1.0_scaffold00025.195, evm_27.TU.AmTr_v1.0_scaffold00025.5, evm_27.TU.AmTr_v1.0_scaffold00025.6, evm_27.TU.AmTr_v1.0_scaffold00026.38, evm_27.TU.AmTr_v1.0_scaffold00031.114, evm_27.TU.AmTr_v1.0_scaffold00033.77, evm_27.TU.AmTr_v1.0_scaffold00034.55, evm_27.TU.AmTr_v1.0_scaffold00037.67,
evm_27.TU.AmTr_v1.0_scaffold00038.62, evm_27.TU.AmTr_v1.0_scaffold00038.98, evm_27.TU.AmTr_v1.0_scaffold00039.33, evm_27.TU.AmTr_v1.0_scaffold00040.251, evm_27.TU.AmTr_v1.0_scaffold00040.254, evm_27.TU.AmTr_v1.0_scaffold00041.270, evm_27.TU.AmTr_v1.0_scaffold00042.35, evm_27.TU.AmTr_v1.0_scaffold00044.125, evm_27.TU.AmTr_v1.0_scaffold00044.62, evm_27.TU.AmTr_v1.0_scaffold00044.94, evm_27.TU.AmTr_v1.0_scaffold00045.131, evm_27.TU.AmTr_v1.0_scaffold00045.285, evm_27.TU.AmTr_v1.0_scaffold00045.295, evm_27.TU.AmTr_v1.0_scaffold00047.159, evm_27.TU.AmTr_v1.0_scaffold00047.61, evm_27.TU.AmTr_v1.0_scaffold00048.115, evm_27.TU.AmTr_v1.0_scaffold00051.3, evm_27.TU.AmTr_v1.0_scaffold00055.104, evm_27.TU.AmTr_v1.0_scaffold00056.30, evm_27.TU.AmTr_v1.0_scaffold00057.24, evm_27.TU.AmTr_v1.0_scaffold00057.93, evm_27.TU.AmTr_v1.0_scaffold00058.212, evm_27.TU.AmTr_v1.0_scaffold00059.163, evm_27.TU.AmTr_v1.0_scaffold00060.56, evm_27.TU.AmTr_v1.0_scaffold00062.134,
evm_27.TU.AmTr_v1.0_scaffold00063.4, evm_27.TU.AmTr_v1.0_scaffold00063.42, evm_27.TU.AmTr_v1.0_scaffold00067.104, evm_27.TU.AmTr_v1.0_scaffold00067.162, evm_27.TU.AmTr_v1.0_scaffold00067.215, evm_27.TU.AmTr_v1.0_scaffold00070.85, evm_27.TU.AmTr_v1.0_scaffold00070.86, evm_27.TU.AmTr_v1.0_scaffold00070.87, evm_27.TU.AmTr_v1.0_scaffold00070.88, evm_27.TU.AmTr_v1.0_scaffold00071.63, evm_27.TU.AmTr_v1.0_scaffold00073.30, evm_27.TU.AmTr_v1.0_scaffold00074.85, evm_27.TU.AmTr_v1.0_scaffold00077.13, evm_27.TU.AmTr_v1.0_scaffold00077.57, evm_27.TU.AmTr_v1.0_scaffold00078.71, evm_27.TU.AmTr_v1.0_scaffold00079.4, evm_27.TU.AmTr_v1.0_scaffold00080.37, evm_27.TU.AmTr_v1.0_scaffold00082.9, evm_27.TU.AmTr_v1.0_scaffold00089.61, evm_27.TU.AmTr_v1.0_scaffold00090.83, evm_27.TU.AmTr_v1.0_scaffold00092.39, evm_27.TU.AmTr_v1.0_scaffold00092.8, evm_27.TU.AmTr_v1.0_scaffold00092.9, evm_27.TU.AmTr_v1.0_scaffold00102.75, evm_27.TU.AmTr_v1.0_scaffold00107.6,
evm_27.TU.AmTr_v1.0_scaffold00110.48, evm_27.TU.AmTr_v1.0_scaffold00114.64, evm_27.TU.AmTr_v1.0_scaffold00120.9, evm_27.TU.AmTr_v1.0_scaffold00122.2, evm_27.TU.AmTr_v1.0_scaffold00126.51, evm_27.TU.AmTr_v1.0_scaffold00134.3, evm_27.TU.AmTr_v1.0_scaffold00140.18, evm_27.TU.AmTr_v1.0_scaffold00143.1, evm_27.TU.AmTr_v1.0_scaffold00144.56, evm_27.TU.AmTr_v1.0_scaffold00145.5, evm_27.TU.AmTr_v1.0_scaffold00152.26, evm_27.TU.AmTr_v1.0_scaffold00153.54, evm_27.TU.AmTr_v1.0_scaffold00153.8, evm_27.TU.AmTr_v1.0_scaffold00154.52, evm_27.TU.AmTr_v1.0_scaffold00165.40, evm_27.TU.AmTr_v1.0_scaffold00174.35, evm_27.TU.AmTr_v1.0_scaffold00180.23, evm_27.TU.AmTr_v1.0_scaffold00183.13, evm_27.TU.AmTr_v1.0_scaffold00185.9, evm_27.TU.AmTr_v1.0_scaffold00194.9, evm_27.TU.AmTr_v1.0_scaffold00203.13, evm_27.TU.AmTr_v1.0_scaffold00235.5, evm_27.TU.AmTr_v1.0_scaffold00302.2, evm_27.TU.AmTr_v1.0_scaffold00302.3, evm_27.TU.AmTr_v1.0_scaffold00516.1,
evm_27.TU.AmTr_v1.0_scaffold00588.2, evm_27.TU.AmTr_v1.0_scaffold00705.1, evm_27.TU.AmTr_v1.0_scaffold00748.1, evm_27.TU.AmTr_v1.0_scaffold00906.1, evm_27.TU.AmTr_v1.0_scaffold01417.1, evm_27.TU.AmTr_v1.0_scaffold01597.1

Regulon: evm_27.TU.AmTr_v1.0_scaffold00016.45 targets
